Organism: Pedobacter frigiditerrae. Proteins placed by automatic annotation (unreviewed entries).

Sub-pathway: L-homocysteine from S-adenosyl-L-homocysteine
Step 1 of 1: adenosylhomocysteinase (EC 3.13.2.1). Genes: ahcY (EZ428_06750, A0A4R0N3U8)
  S-adenosyl-L-homocysteine + H2O = L-homocysteine + adenosine [RHEA:21708]

Pathway: L-homocysteine biosynthesis (amino-acid biosynthesis) in Pedobacter frigiditerrae.
